Lactose degradation in Pseudoselenomonas caprae

Class: Carbohydrate metabolism. Proteins placed by automatic annotation (unreviewed entries).

Sub-pathway: D-galactose 6-phosphate and beta-D-glucose from lactose 6-phosphate
Step 1 of 1: 6-phospho-beta-galactosidase (EC 3.2.1.85). Genes: lacG (FZ041_00465, A0A5D6WVN8)
  a 6-phospho-beta-D-galactoside + H2O = D-galactose 6-phosphate + an alcohol [RHEA:24568]
